PpGpp biosynthesis in Bifidobacterium tibiigranuli

Class: Purine metabolism. Proteins placed by automatic annotation (unreviewed entries).

Sub-pathway: ppGpp from GTP
Step 1 of 2: GTP diphosphokinase (EC 2.7.6.5). Genes: DDE84_06530 (A0A5N6S3M5)
  GTP + ATP = guanosine 3'-diphosphate 5'-triphosphate + AMP [RHEA:22088]
